# Non-homologous end-joining - Amyelois transitella (navel orangeworm)
KEGG pathway atra03450
Organism: Amyelois transitella (navel orangeworm) (Eukaryotes > Animals > Insects > Lepidoptera)
Genes are placed on KEGG's reference pathway by orthology. The organism may not use every step.
Only part of this genome's gene assignments is listed here.
Class: Genetic Information Processing > Replication and repair

[Genes]
- Fen1 (106135790): flap endonuclease-1 [K04799; EC 3.1.-.-]
- DNAlig4 (106140161): DNA ligase 4 [K10777; EC 6.5.1.1]
- mre11 (106132041): double-strand break repair protein MRE11 [K10865]
- rad50 (106132117): DNA repair protein RAD50 [K10866; EC 3.6.-.-]
- Irbp (106132788): ATP-dependent DNA helicase 2 subunit 1 [K10884]
- 106143357: ATP-dependent DNA helicase 2 subunit 2 [K10885]
- 106129316: uncharacterized protein LOC106129316 [K10886]
- 106134369: DNA cross-link repair 1C protein [K10887; EC 3.1.-.-]
